Vitamin B2 metabolism in Eggerthella lenta 1160AFAA
Subsystem of AGORA2 Eggerthella lenta 1160AFAA, a genome-scale metabolic model of Eggerthella lenta 1160AFAA, version 2.01. It holds 4 reactions and 8 genes.

1. GTP diphosphokinase (GTPDPK), EC 2.7.6.5
   ATP + GTP -> AMP + Guanosine 3-diphosphate 5-triphosphate + H+  (cytosol)
   Genes: (Eggerthella_lenta_1160AFAABroad.CDS.2080 or Eggerthella_lenta_1160AFAABroad.CDS.2080_CDS) or (Eggerthella_lenta_1160AFAABroad.CDS.452_CDS or Eggerthella_lenta_1160AFAABroad.CDS.452)

2. 5-Nucleotidase (dTMP) (NTD5_a), EC 3.1.3.35, 3.1.3.5, 3.1.3.89
   H2O + NMN -> phosphate + N-Ribosylnicotinamide  (cytosol)
   Genes: Eggerthella_lenta_1160AFAABroad.CDS.484 or Eggerthella_lenta_1160AFAABroad.CDS.484_CDS

3. Riboflavin Kinase (RBFK), EC 2.7.1.26
   ATP + Riboflavin -> ADP + FMN + H+  (cytosol)
   Genes: (Eggerthella_lenta_1160AFAABroad.CDS.1359 or Eggerthella_lenta_1160AFAABroad.CDS.1359_CDS) and (Eggerthella_lenta_1160AFAABroad.CDS.1359_CDS or Eggerthella_lenta_1160AFAABroad.CDS.1359)

4. FMN Adenylyltransferase (FMNAT), EC 2.7.7.2
   ATP + FMN + H+ -> FAD + Diphosphate  (cytosol)
   Genes: (Eggerthella_lenta_1160AFAABroad.CDS.1359 or Eggerthella_lenta_1160AFAABroad.CDS.1359_CDS) and (Eggerthella_lenta_1160AFAABroad.CDS.1359_CDS or Eggerthella_lenta_1160AFAABroad.CDS.1359)